Organism: Rubripirellula amarantea. Proteins placed by automatic annotation (unreviewed entries).

Sub-pathway: GMP from XMP (L-Gln route)
Step 1 of 1: GMP synthase (glutamine-hydrolyzing) (EC 6.3.5.2). Genes: guaA (Pla22_02880, A0A5C5WSB1)
  XMP + L-glutamine + ATP + H2O = GMP + L-glutamate + AMP + diphosphate + 2 H(+) [RHEA:11680]

Pathway: GMP biosynthesis (purine metabolism) in Rubripirellula amarantea.
